A KEGG organism pathway
Organism: Pukyongia salina (Prokaryotes > Bacteria > Bacteroidota > Pukyongia)
Genes are placed on KEGG's reference pathway by orthology. The organism may not use every step.
Only part of this genome's gene assignments is listed here.

[Genes]
- xth (C5O00_06300): exodeoxyribonuclease III [K01142; EC 3.1.11.2]
- C5O00_03765: DNA polymerase I [K02335; EC 2.7.7.7]
- mutY (C5O00_06495): A/G-specific adenine glycosylase [K03575; EC 3.2.2.31]
- recJ (C5O00_04965): single-stranded-DNA-specific exonuclease [K07462; EC 3.1.-.-]

Name of this pathway: Base excision repair - Pukyongia salina
KEGG pathway aue03410
Class: Genetic Information Processing > Replication and repair
